L-asparagine biosynthesis in Tupaia belangeri chinensis

Class: Amino-acid biosynthesis. Proteins placed by automatic annotation (unreviewed entries).

Sub-pathway: L-asparagine from L-aspartate (L-Gln route)
Step 1 of 1: asparagine synthase (glutamine-hydrolyzing) (EC 6.3.5.4). Genes: TREES_T100012320 (L9JEZ0)
  L-aspartate + L-glutamine + ATP + H2O = L-asparagine + L-glutamate + AMP + diphosphate + H(+) [RHEA:12228]
